Pathway: Complement and coagulation cascades - Equus asinus (ass)
KEGG pathway eai04610
Organism: Equus asinus (ass) (Eukaryotes > Animals > Mammals > Perissodactyla)
Derived from the reference map by orthology, which does not show that the pathway is active here.
Class: Organismal Systems > Immune system

The complement system is a proteolytic cascade in blood plasma and a mediator of innate immunity, a nonspecific defense mechanism against pathogens. There are three pathways of complement activation: the classical pathway, the lectin pathway, and the alternative pathway. All of these pathways generate a crucial enzymatic activity that, in turn, generates the effector molecules of complement. The main consequences of complement activation are the opsonization of pathogens, the recruitment of inflammatory and immunocompetent cells, and the direct killing of pathogens. Blood coagulation is another series of proenzyme-to-serine protease conversions, culminating the formation of thrombin, the enzyme responsible for the conversion of soluble fibrinogen to the insoluble fibrin clot. Protease-activated receptors, such as those activated by thrombin, are members of G protein-coupled receptors and function as a mediator of innate immunity. The kallikrein-kinin system is an endogenous metabolic cascade, triggering of which results in the release of vasoactive kinins (bradykinin-related peptides). Kinin peptides are implicated in many physiological and pathological processes including the regulation of blood pressure and sodium homeostasis, inflammatory processes, and the cardioprotective effects of preconditioning.

## Interactions and regulation (reference wiring, genes placed by orthology)
- F7 activates Coagulation factor VIIa.
- LOC106827903/LOC106832730 activates Complement C3(H2O).
- The complex of Complement C3(H2O) + CFD activates Complement C3(H2O)/Complement factor Bb.
- Complement C3(H2O)/Complement factor Bb activates LOC106827903/LOC106832730.
- LOC106827903/LOC106832730 activates Complement component 3b.
- SERPINC1/106832398 [SERPINA5] inhibits Coagulation factor IXa.
- The complex of Coagulation factor IXa + Coagulation factor VIIIa activates F10.
- F10 activates Coagulation factor Xa.
- The complex of VWF + F8 activates Coagulation factor VIIIa.
- SERPINC1/SERPING1 inhibits Coagulation factor XIa, Coagulation factor XIIa and Plasma kallikrein.
- Coagulation factor XIIa activates F11 and KLKB1.
- F11 activates Coagulation factor XIa.
- Coagulation factor XIa activates F9.
- F9 activates Coagulation factor IXa.
- KLKB1 activates Plasma kallikrein.
- Plasma kallikrein activates F12, KNG1 and PLG.
- F12 activates Coagulation factor XIIa.
- KNG1 activates Bradykinin.
- Bradykinin activates BDKRB2.
- PLG activates Plasmin.
- Plasmin activates LOC106827903/LOC106832730 and C5.
- LOC106827903/LOC106832730 activates C3a anaphylatoxin.
- C3a anaphylatoxin activates C3AR1.
- C5 activates Complement component 5b and C5a anaphylatoxin.
- C5a anaphylatoxin activates C5AR1.
- SERPING1 inhibits C1QA group (C1QA, C1QB, C1QC, C1R, C1S) and the complex of MBL2/106839383 [MBL] + MASP1/MASP2.
- C1QA group activates C4A and C2.
- C4A activates Complement component 4b/Complement component 2a.
- Complement component 4b/Complement component 2a activates LOC106827903/LOC106832730.
- C2 activates Complement component 4b/Complement component 2a.
- The complex of MBL2/106839383 [MBL] + MASP1/MASP2 activates C4A and C2.
- CFD activates the complex of Complement C3(H2O) + CFB.
- TFPI inhibits Coagulation factor VIIa and Coagulation factor Xa.
- The complex of F3 + Coagulation factor VIIa activates F10.
- The complex of Coagulation factor Xa + Coagulation factor Va activates F2.
- F2 activates Thrombin.
- Thrombin activates FGA/FGB/FGG, F13A1/F13B, F2R, F2RL2/F2RL3, CPB2, LOC106827903/LOC106832730 and C5.
- F13A1/F13B activates Coagulation factor XIIIa.
- CPB2 inhibits Plasmin.
- FGA/FGB/FGG activates Fibrin.
- F5 activates Coagulation factor Va.
- 106832398 [SERPINA5] inhibits APC.
- APC inhibits SERPINE1 group (SERPINE1, SERPINB2, SERPINE2, 106832398 [SERPINA5]).
- APC activates F2R.
- SERPINE1 group inhibits PLAT and PLAU.
- PLAU activates PLG and PLAUR.
- PLAT activates PLG.
- The complex of Complement component 3b + CFD activates Complement component 3b/Complement factor Bb.
- Complement component 3b/Complement factor Bb activates LOC106827903/LOC106832730.
- CFD activates the complex of Complement component 3b + CFB.
- 123275559 [CFHR1_2_3] inhibits 106823391 [CFH]/106823392 [CFH].
- SERPINC1/106832398 [SERPINA5] inhibits Coagulation factor Xa.
- The complex of Thrombin + THBD + PROCR activates PROC.
- PROC activates APC.
- The complex of APC + PROS1 inhibits Coagulation factor Va and Coagulation factor VIIIa.
- A2M/106837426 [A2M] inhibits PLAU.
- SERPING1 inhibits PLAU.
- The complex of C4BPB group (C4BPB, 106840878 [CD46], 106842727 [CD46], 106842728 [CD46]) + CFI activates Complement component 4b.
- Complement component 4b/Complement component 2a/Complement component 3b activates C5.
- Complement component 3b/Complement factor Bb activates C5.
- The complex of CFI + 106823391 [CFH] group (106823391 [CFH], 106823392 [CFH], 106840878 [CD46], 106842727 [CD46], 106842728 [CD46]) activates Complement component 3b.
- Complement component 3b activates VSIG4.
- SERPINC1 group (SERPINC1, SERPIND1, SERPINE2, 106832398 [SERPINA5]) inhibits Thrombin.
- A2M/106837426 [A2M] inhibits Thrombin.
- A2M/106837426 [A2M] inhibits Plasmin.
- SERPINF2/SERPINE2/SERPING1 inhibits Plasmin.
- CD59 inhibits Complement component 5b.
- CFI activates Complement iC3b.
- Complement iC3b activates VSIG4, 106842726 [CR2], ITGAM group (ITGAM, 106827902 [ITGB2], 106842975 [ITGB2], 123278215 [ITGB2]) and LOC106831870 group (LOC106831870, 106827902 [ITGB2], 106842975 [ITGB2], 123278215 [ITGB2]).
- Complement component 3d activates 106842726 [CR2].
- CLU inhibits Complement component 5b.
- VTN inhibits the complex of C6 group (C6, C7, C8A, C8B, C8G, C9) + Complement component 5b.

## Genes
- CPB2 (106829669): carboxypeptidase B2 [K01300; EC 3.4.17.20]
- F2 (106844001): prothrombin [K01313; EC 3.4.21.5]
- F10 (106839879): coagulation factor X isoform X1 [K01314; EC 3.4.21.6]
- PLG (106842046): plasminogen isoform X2 [K01315; EC 3.4.21.7]
- F7 (106839877): coagulation factor VII [K01320; EC 3.4.21.21]
- F9 (106840103): coagulation factor IX [K01321; EC 3.4.21.22]
- F11 (106840364): coagulation factor XI isoform X1 [K01323; EC 3.4.21.27]
- KLKB1 (106840366): plasma kallikrein [K01324; EC 3.4.21.34]
- F12 (106827197): LOW QUALITY PROTEIN: coagulation factor XII [K01328; EC 3.4.21.38]
- C1R (106847307): complement C1r subcomponent [K01330; EC 3.4.21.41]
- C1S (106847309): complement C1s subcomponent [K01331; EC 3.4.21.42]
- C2 (106831000): complement C2 [K01332; EC 3.4.21.43]
- CFI (106829798): complement factor I isoform X2 [K01333; EC 3.4.21.45]
- CFD (106834238): complement factor D [K01334; EC 3.4.21.46]
- CFB (106831003): complement factor B [K01335; EC 3.4.21.47]
- PLAT (106828955): tissue-type plasminogen activator [K01343; EC 3.4.21.68]
- PROC (106834091): vitamin K-dependent protein C isoform X1 [K01344; EC 3.4.21.69]
- PLAU (106843544): urokinase-type plasminogen activator [K01348; EC 3.4.21.73]
- KNG1 (106832539): kininogen-1 isoform X1 [K03898]
- F8 (106828421): coagulation factor VIII [K03899]
- VWF (106831485): LOW QUALITY PROTEIN: von Willebrand factor [K03900]
- F3 (106828106): tissue factor [K03901]
- F5 (106833800): coagulation factor V (labile factor) [K03902]
- FGA (106832947): LOW QUALITY PROTEIN: fibrinogen alpha chain [K03903]
- FGB (106832939): fibrinogen beta chain [K03904]
- FGG (106832951): fibrinogen gamma chain [K03905]
- F13B (106833929): coagulation factor XIII B polypeptide [K03906]
- THBD (106841803): thrombomodulin [K03907]
- PROS1 (106842148): protein S [K03908]
- TFPI (106838694): tissue factor pathway inhibitor isoform X1 [K03909]
- A2M (106837424): LOW QUALITY PROTEIN: alpha-2-macroglobulin-like [K03910]
- 106837426: alpha-2-macroglobulin-like [K03910]
- SERPINC1 (106838681): antithrombin-III [K03911]
- SERPIND1 (106848277): heparin cofactor 2 [K03912]
- 106832398: plasma serine protease inhibitor-like [K03913]
- F2R (106824041): proteinase-activated receptor 1 [K03914]
- BDKRB2 (106832626): B1 bradykinin receptor isoform X5 [K03915]
- F13A1 (106832098): coagulation factor XIII A chain [K03917; EC 2.3.2.13]
- SERPINE1 (106839300): plasminogen activator inhibitor 1 [K03982]
- SERPINF2 (106822019): alpha-2-antiplasmin [K03983]
- PLAUR (106848431): urokinase plasminogen activator surface receptor [K03985]
- C1QA (106839999): complement C1q subcomponent subunit A [K03986]
- C1QB (106839997): complement C1q subcomponent subunit B [K03987]
- C1QC (106839998): complement C1q subcomponent subunit C [K03988]
- C4A (106831006): complement C4-A-like [K03989]
- LOC106827903 (106827903): complement C3-like [K03990]
- LOC106832730 (106832730): complement C3 [K03990]
- 106839383: mannose-binding lectin [K03991]
- MBL2 (106847506): mannose-binding lectin [K03991]
- MASP1 (106832546): mannan-binding lectin serine protease 1 isoform X1 [K03992; EC 3.4.21.-]
- MASP2 (106836680): mannan-binding lectin serine protease 2 isoform X2 [K03993; EC 3.4.21.104]
- C5 (106824223): complement C5 isoform X1 [K03994]
- C6 (106847872): complement component C6 [K03995]
- C7 (106847873): LOW QUALITY PROTEIN: complement component C7 [K03996]
- C8A (106833473): complement component C8 alpha chain isoform X2 [K03997]
- C8B (106833472): complement component C8 beta chain [K03998]
- C8G (106845531): complement component C8 gamma chain isoform X1 [K03999]
- C9 (106824775): complement component C9 [K04000]
- SERPING1 (106822571): plasma protease C1 inhibitor [K04001]
- C4BPB (106823190): complement component 4 binding protein beta [K04003]
- 106823391: complement factor H-like isoform X1 [K04004]
- 106823392: LOW QUALITY PROTEIN: complement factor H-like [K04004]
- CD55 (106835775): complement decay-accelerating factor isoform X10 [K04006]
- 106840878: membrane cofactor protein-like isoform X1 [K04007]
- 106842727: membrane cofactor protein-like isoform X1 [K04007]
- 106842728: membrane cofactor protein-like isoform X2 [K04007]
- CD59 (106830096): CD59 glycoprotein [K04008]
- C3AR1 (106837440): C3a anaphylatoxin chemotactic receptor [K04009]
- C5AR1 (106845159): C5a anaphylatoxin chemotactic receptor 1 isoform X2 [K04010]
- 106842726: complement receptor type 2-like isoform X1 [K04012]
- F2RL2 (106824015): proteinase-activated receptor 3 [K04235]
- F2RL3 (106846903): proteinase-activated receptor 4 [K04236]
- VTN (106844588): vitronectin [K06251]
- ITGAM (106831877): LOW QUALITY PROTEIN: integrin alpha-M [K06461]
- LOC106831870 (106831870): integrin alpha-X [K06462]
- 106827902: LOW QUALITY PROTEIN: integrin beta-2-like [K06464]
- 106842975: integrin beta-2 [K06464]
- 123278215: integrin beta-2-like isoform X1 [K06464]
- PROCR (106837272): endothelial protein C receptor [K06557]
- SERPINE2 (106839263): glia-derived nexin [K16643]
- CLU (106832516): clusterin [K17252]
- SERPINB2 (106824469): plasminogen activator inhibitor 2 [K19821]
- VSIG4 (106824237): V-set and immunoglobulin domain-containing protein 4 [K19822]
- 123275559: complement factor H-related protein 1/2/3 [K23815]
- ADTRP (106833267): androgen-dependent TFPI-regulating protein [K29010]
